# captopril pharmacodynamics pathway

Organism: Mus musculus
Source: Rat Genome Database Pathway Ontology annotations
Evidence codes: ISO sequence orthology

The pathway of captopril-target interaction and of the biochemical or physiological responses to drug. The drug is an ACE inhibitor used for the treatment of hypertension and also for other cardiovascular and kidney diseases. Genetic variations can cause differences in the response of the organism to the drug.

Genes annotated directly: ISO from SMPDB (4):
- Ren1 (renin 1 structural)
- Ace (angiotensin I converting enzyme)
- Agt (angiotensinogen)
- Agtr1a (angiotensin II receptor, type 1a)

Identifier: PW:0002127
Parent terms: is a ACE inhibitor pharmacodynamics pathway; is a captopril drug pathway
